# Streptomycin biosynthesis - Sinorhizobium prairiense
KEGG pathway spre00521
Organism: Sinorhizobium prairiense (Prokaryotes > Bacteria > Alphaproteobacteria > Sinorhizobium)
Derived from the reference map by orthology, which does not show that the pathway is active here.
Only part of this genome's gene assignments is listed here.
Class: Metabolism > Biosynthesis of other secondary metabolites

Streptomycin is an aminocyclitol-aminoglycoside antibiotic produced by Streptomyces griseus. Streptomycin consists of aminocyclitol (streptidine), 6-deoxyhexose (streptose), and N-methyl-L-glucosamine moieties, which are formed by independent biosynthetic pathways. All of the moieties are derived from D-glucose. The streptidine moiety is synthesized via myo-inositol, which is then oxidized at C-1 and transaminated to give scyllo-inosamine. After phosphorylation, the compound is transamidinated by arginine. The same procedure is repeated at the C-3 position. The streptose moiety is made from D-glucose via a dTDP-glucose pathway. The exact biosynthetic route for the N-methyl-L-glucosamine moiety is unknown, though the biosynthetic gene cluster have been proposed.

Reactions:
  dTDP-4-dehydro-beta-L-rhamnose => dTDP-L-rhamnose. dTDP-L-rhamnose + NADP+ <=> dTDP-4-dehydro-beta-L-rhamnose + NADPH + H+ (R02777, EC 1.1.1.133). Catalysed by dTDP-4-dehydrorhamnose reductase: rfbD (N0Q91_30840).
  myo-Inositol => 2,4,6/3,5-Pentahydroxycyclohexanone. myo-Inositol + NAD+ <=> 2,4,6/3,5-Pentahydroxycyclohexanone + NADH + H+ (R01183, EC 1.1.1.18). Catalysed by myo-inositol 2-dehydrogenase / D-chiro-inositol 1-dehydrogenase: iolG (N0Q91_23910).
